very long chain fatty acid biosynthesis I

Organism: Aquilegia coerulea
Source: AcoeruleaCyc enzyme list, placed on PMN pathways by enzyme name (computationally predicted pathway/genome database)

Steps:
1. a very-long-chain 2,3,4-saturated fatty acyl CoA + malonyl-CoA => a very-long-chain 3-oxoacyl-CoA + CO2 + coenzyme A (EC 2.3.1.199; RXN-7697)
   enzyme: very-long-chain 3-ketoacyl-CoA synthase, encoded by Aqcoe1G242700, Aqcoe5G349700, Aqcoe5G044700, Aqcoe5G470100, Aqcoe5G166900, Aqcoe6G017700, Aqcoe5G089300, Aqcoe5G256000, Aqcoe2G406600, Aqcoe5G190400, Aqcoe2G356200, Aqcoe2G356100, Aqcoe2G174800, Aqcoe6G017600, Aqcoe3G039900, Aqcoe7G203900, Aqcoe7G242100, Aqcoe7G425900, Aqcoe7G209000, Aqcoe1G242600, Aqcoe1G478100
2. a very-long-chain 3-oxoacyl-CoA + NADPH + H+ => a very-long-chain (3R)-3-hydroxyacyl-CoA + NADP+ (EC 1.1.1.330; RXN-7698)
   enzyme: very-long-chain 3-oxoacyl-CoA reductase, encoded by Aqcoe5G381700, Aqcoe2G219500, Aqcoe2G175200, Aqcoe2G175000, Aqcoe5G381800, Aqcoe3G127600, Aqcoe3G127700, Aqcoe7G030500, Aqcoe7G030300, Aqcoe7G005500, Aqcoe7G030200, Aqcoe7G030100, Aqcoe1G468900, Aqcoe1G469000, Aqcoe1G454100
3. a very-long-chain (3R)-3-hydroxyacyl-CoA => a very-long-chain (2E)-2-enoyl-CoA + H2O (EC 4.2.1.134; RXN-11750)
   enzyme: very-long-chain 3-hydroxyacyl-CoA dehydratase, encoded by Aqcoe5G169600, Aqcoe1G472200
4. a very-long-chain (2E)-2-enoyl-CoA + NADPH + H+ => a very-long-chain 2,3,4-saturated fatty acyl CoA + NADP+ (EC 1.3.1.93; RXN-7711)
   enzyme: very-long-chain enoyl-CoA reductase, encoded by Aqcoe1G462500

Genes (39): Aqcoe1G242700, Aqcoe5G349700, Aqcoe5G044700, Aqcoe5G470100, Aqcoe5G166900, Aqcoe6G017700, Aqcoe5G089300, Aqcoe5G256000, Aqcoe2G406600, Aqcoe5G190400, Aqcoe2G356200, Aqcoe2G356100, Aqcoe2G174800, Aqcoe6G017600, Aqcoe3G039900, Aqcoe7G203900, Aqcoe7G242100, Aqcoe7G425900, Aqcoe7G209000, Aqcoe1G242600, Aqcoe1G478100, Aqcoe5G381700, Aqcoe2G219500, Aqcoe2G175200, Aqcoe2G175000, Aqcoe5G381800, Aqcoe3G127600, Aqcoe3G127700, Aqcoe7G030500, Aqcoe7G030300, Aqcoe7G005500, Aqcoe7G030200, Aqcoe7G030100, Aqcoe1G468900, Aqcoe1G469000, Aqcoe1G454100, Aqcoe5G169600, Aqcoe1G472200, Aqcoe1G462500

Identifier: PWY-5080
Synonyms: VLCFAs biosynthesis I; VLCFAs biosynthesis
Pathway class: Fatty Acid Biosynthesis
Evidence in the reference record: computational

Summary (from the reference record of this pathway):
A significant amount of the fatty acids synthesized in animals by the cytosolic enzyme complex fatty acid synthase (FAS) or taken up by the diet are further elongated into very long chain fatty acids (VLCFAs), which are at least 22 carbons in length. VLCFAs are also important in plants, where they are the main constituents of hydrophobic polymers (such as cuticular waxes, seed oils and membrane sphigolipids) that prevent dessication at the leaf surface and provide stability to pollen grains [PMID 15277688]. VLCFAs are synthesized in the endoplasmic reticulum by sequential addition of C2 moieties from malonyl-CoA to preformed C18 acyl groups derived from the de novo fatty acid biosynthesis pathway. Each elongation cycle is composed of 4 reactions, similar to that of de novo fatty acid biosynthesis, condensation of a long-chain acyl-CoA and malonyl-CoA to form a 3-oxoacyl-CoA, reduction to a 3-hydroxyacyl-CoA, dehydration to a trans-2,3-dehydroacyl-CoA, and a final reduction to yield a chain-elongated fatty acyl-CoA [PMID 16564093]. Unlike in de novo fatty acid biosynthesis, malonyl-CoA rather than a malonyl-[acp] is used in the condensing reaction. The elongation cycle is catalyzed by a membrane-bound enzyme complex, the elongase [PMID 10907783], which is composed of four enzymes, 3-ketoacyl-CoA synthase or condensing enzyme [PMID 11341960], 3-ketoacyl-CoA reductase, 3-hydroxyacyl-CoA dehydratase and enoyl-CoA reductase [PMID 15829606]. Substrate and tissue specificity of VLCFAs elongation is determined by the condensing enzyme, which catalyzes the rate-limiting reaction. Both saturated and unsaturated fatty acids are elongated via this pathway. Both NADPH and NADH were shown used as the effective reducing power in the two reduction steps, however in many reported cases NADPH is the 'preferred' reductant (reviewed in [PMID 8190743] and [PMID 16564093]).
